Nutrient uptake > phosphorus assimilation > phosphate signalling
Beta vulgaris, MapMan bin assignment (PLAZA 5.0)

Identifier: 25.3.1
Parent bin: Nutrient uptake > phosphorus assimilation
Child terms with annotated genes: Nutrient uptake > phosphorus assimilation > phosphate signalling > transcription factor (PHR1) (1); Nutrient uptake > phosphorus assimilation > phosphate signalling > regulatory protein (SPX) (4)

Nutrient uptake > phosphorus assimilation > phosphate signalling > transcription factor (PHR1) (1):
EL10Ac4g08989

Nutrient uptake > phosphorus assimilation > phosphate signalling > regulatory protein (SPX) (4):
EL10Ac1g00838, EL10Ac2g03005, EL10Ac2g04239, EL10Ac8g18662
